Glycogen biosynthesis in Lachancea meyersii CBS 8951

Class: Glycan biosynthesis. Proteins placed by automatic annotation (unreviewed entries).

Member: glycogen(starch) synthase (EC 2.4.1.11). Genes: LAME_0E09274G (A0A1G4JJQ0)
  [(1->4)-alpha-D-glucosyl](n) + UDP-alpha-D-glucose = [(1->4)-alpha-D-glucosyl](n+1) + UDP + H(+) [RHEA:18549]
Other members. Genes: LAME_0E11694G (A0A1G4JL67)
